AMP biosynthesis via de novo pathway in Flaviramulus basaltis

Class: Purine metabolism. Proteins placed by automatic annotation (unreviewed entries).

Sub-pathway: AMP from IMP
Step 1 of 2: adenylosuccinate synthase (EC 6.3.4.4). Genes: purA (SAMN05428642_102523, A0A1K2IIM4)
  IMP + L-aspartate + GTP = N(6)-(1,2-dicarboxyethyl)-AMP + GDP + phosphate + 2 H(+) [RHEA:15753]
Step 2 of 2: adenylosuccinate lyase (EC 4.3.2.2). Genes: SAMN05428642_102747 (A0A1K2IJM3)
  (2S)-2-[5-amino-1-(5-phospho-beta-D-ribosyl)imidazole-4-carboxamido]succinate = 5-amino-1-(5-phospho-beta-D-ribosyl)imidazole-4-carboxamide + fumarate [RHEA:23920]
  N(6)-(1,2-dicarboxyethyl)-AMP = fumarate + AMP [RHEA:16853]
